One subsystem of Chlorella Ohadii GEM (fayazsoleymani/c_ohadii_GEM), a genome-scale metabolic model of Chlorella ohadii: 3 reactions and 3 genes.
The model file names no subsystems; reactions are grouped by the subsystem or pathway that their identifiers have in BiGG, VMH, KEGG or MetaCyc, so a group may be only a fragment of its pathway.

reaction | equation | compartment | EC | gene rule | PMID
4alpha-carboxy-5alpha-cholesta-7,24-dien-3beta-ol dehydrogenase/C4-decarboxylase | 4alpha-carboxy-5alpha-cholesta-7,24-dien-3beta-ol + NAD+ => 5alpha-cholesta-7,24-dien-3-one + NADH + CO2 | endoplasmicReticulum | 1.1.1.418 | KAI7837736.1 | -
4alpha,14alpha-dimethyl-9beta,19-cyclo-5alpha-cholest-24-en-3beta-ol isomerase | 4alpha,14alpha-dimethyl-9beta,19-cyclo-5alpha-cholest-24-en-3beta-ol => 4alpha,14alpha-dimethyl-5alpha-cholesta-8,24-dien-3beta-ol | endoplasmicReticulum | 5.5.1.9 | KAI7838226.1 | -
4alpha,14alpha-dimethyl-5alpha-cholesta-8,24-dien-3beta-ol demethylase | 4alpha,14alpha-dimethyl-5alpha-cholesta-8,24-dien-3beta-ol + 3 oxygen + 3 Red-NADPH-Hemoprotein-Reductases => 4alpha-methyl-5alpha-cholesta-8,14,24-trien-3beta-ol + H+ + 4 H2O + 3 Ox-NADPH-Hemoprotein-Reductases + formate | endoplasmicReticulum | 1.14.14.154 | KAI7840258.1 | -

Genes: KAI7837736.1, KAI7838226.1, KAI7840258.1

Subsystem: cholesterol biosynthesis (algae, late side-chain reductase)